16S rRNA modification in Acidiferrobacter SPIII 3

Genome GCF_003184265.1 (Gammaproteobacteria); 10 of 16 orthologous groups present.

- RsmA, 16S rRNA A1518 and A1519 N6-dimethyltransferase RsmA/KsgA/DIM1 (COG0030; EC 2.1.1.182): C4901_RS01145 (WP_110135760.1, 253 aa)
  adenosine(1518)/adenosine(1519) in 16S rRNA + 4 S-adenosyl-L-methionine = N(6)-dimethyladenosine(1518)/N(6)-dimethyladenosine(1519) in 16S rRNA + 4 S-adenosyl-L-homocysteine + 4 H(+)
- RsmB, 16S rRNA C967 or C1407 C5-methylase, RsmB/RsmF family (COG0144; EC 2.1.1.176): C4901_RS00800 (WP_168185462.1, 427 aa), C4901_RS08190 (WP_205736270.1, 420 aa)
  cytidine(967) in 16S rRNA + S-adenosyl-L-methionine = 5-methylcytidine(967) in 16S rRNA + S-adenosyl-L-homocysteine + H(+)
- RsmD, 16S rRNA G966 N2-methylase RsmD (COG0742; EC 2.1.1.171): C4901_RS01910 (WP_110135893.1, 187 aa)
  guanosine(966) in 16S rRNA + S-adenosyl-L-methionine = N(2)-methylguanosine(966) in 16S rRNA + S-adenosyl-L-homocysteine + H(+)
- RsmG, 16S rRNA G527 N7-methylase RsmG (COG0357; EC 2.1.1.170): C4901_RS17115 (WP_110138435.1, 220 aa)
  guanosine(527) in 16S rRNA + S-adenosyl-L-methionine = N(7)-methylguanosine(527) in 16S rRNA + S-adenosyl-L-homocysteine
- RmsH, 16S rRNA C1402 N4-methylase RsmH (COG0275; EC 2.1.1.199): C4901_RS03370 (WP_110136133.1, 312 aa)
  cytidine(1402) in 16S rRNA + S-adenosyl-L-methionine = N(4)-methylcytidine(1402) in 16S rRNA + S-adenosyl-L-homocysteine + H(+)
- RsmI, 16S rRNA C1402 (ribose-2'-O) methylase RsmI (COG0313; EC 2.1.1.198): C4901_RS03285 (WP_110136119.1, 274 aa)
  cytidine(1402) in 16S rRNA + S-adenosyl-L-methionine = 2'-O-methylcytidine(1402) in 16S rRNA + S-adenosyl-L-homocysteine + H(+)
- RimM, 16S rRNA maturation factor RimM (COG0806): C4901_RS08070 (WP_110136895.1, 172 aa)
- RsuA, 16S rRNA U516 or 23S rRNA U2605 pseudouridylate synthase RsuA (COG1187; EC 5.4.99.19): C4901_RS08050 (WP_110136892.1, 249 aa), C4901_RS08240 (WP_110136924.1, 238 aa), C4901_RS08300 (WP_110136935.1, 184 aa)
  uridine(516) in 16S rRNA = pseudouridine(516) in 16S rRNA
- YbeY, 16S rRNA maturation RNase YbeY (COG0319): C4901_RS02730 (WP_110138490.1, 147 aa)
- RlmE, 16S rRNA U1369 methylase RlmE/FtsJ (COG0293): C4901_RS04535 (WP_110136323.1, 208 aa)
Not found in this genome: RsmC (COG2813), RsmE (COG1385), IMP4 (COG2136), Nop10 (COG2260), Tsr3 (COG2042), GAR1 (COG3277)
